Threonine biosynthesis in Vogesella XCS3

Genome GCF_020616155.1 (Betaproteobacteria); 2 of 3 orthologous groups present.

- SrkA, Homoserine kinase (COG2334; EC 2.7.1.39): LCH97_RS09170 (WP_227301468.1, 329 aa), LCH97_RS14690 (WP_227302339.1, 312 aa)
  L-homoserine + ATP = O-phospho-L-homoserine + ADP + H(+)
- ThrC, Threonine synthase (COG0498; EC 4.2.3.1): LCH97_RS09230 (WP_227301478.1, 468 aa)
  O-phospho-L-homoserine + H2O = L-threonine + phosphate
Not found in this genome: ThrB (COG0083)
